Pathway: Vitamin B6 metabolism - Desulfomonile tiedjei
KEGG pathway dti00750
Organism: Desulfomonile tiedjei (Prokaryotes > Bacteria > Thermodesulfobacteriota > Desulfomonile)
Genes are placed on KEGG's reference pathway by orthology. The organism may not use every step.
Class: Metabolism > Metabolism of cofactors and vitamins

## Reactions
* 2-Oxo-3-hydroxy-4-phosphobutanoate <=> O-Phospho-4-hydroxy-L-threonine. O-Phospho-4-hydroxy-L-threonine + 2-Oxoglutarate <=> 2-Oxo-3-hydroxy-4-phosphobutanoate + L-Glutamate (R05085, EC 2.6.1.52). Catalysed by phosphoserine aminotransferase: Desti_3348.
* D-Ribose 5-phosphate + D-Glyceraldehyde 3-phosphate + L-Glutamine => Pyridoxal phosphate. D-Ribose 5-phosphate + D-Glyceraldehyde 3-phosphate + L-Glutamine <=> Pyridoxal phosphate + L-Glutamate + 3 H2O + Orthophosphate (R10089, EC 4.3.3.6). Catalysed by pyridoxal 5'-phosphate synthase pdxS subunit: Desti_0176; pyridoxal 5'-phosphate synthase pdxT subunit: Desti_0177.
* O-Phospho-4-hydroxy-L-threonine => 4-Hydroxy-L-threonine. O-Phospho-4-hydroxy-L-threonine + H2O <=> 4-Hydroxy-L-threonine + Orthophosphate (R05086, EC 4.2.3.1). Catalysed by threonine synthase: Desti_1694.

## Modules complete in this genome
* Pyridoxal phosphate biosynthesis, R5P + glyceraldehyde-3P + glutamine => pyridoxal-P (M00916)
